Lipid metabolism > fatty acid biosynthesis > mitochondrial fatty acid synthase (mtFAS) system > enoyl-ACP reductase (mtER)
Triticum aestivum, MapMan bin assignment (PLAZA 5.0)

Identifier: 5.1.5.7
Parent bin: Lipid metabolism > fatty acid biosynthesis > mitochondrial fatty acid synthase (mtFAS) system

Genes assigned to this bin (3):
- LOC123124628 (enoyl-[acyl-carrier-protein] reductase, mitochondrial)
- LOC123111443 (enoyl-[acyl-carrier-protein] reductase, mitochondrial)
- LOC123103253 (enoyl-[acyl-carrier-protein] reductase, mitochondrial)
